Organism: Psychrobacillus vulpis. Proteins placed by automatic annotation (unreviewed entries).

Sub-pathway: UMP from uracil
Step 1 of 1: uracil phosphoribosyltransferase (EC 2.4.2.9). Genes: upp (FG384_02870, A0A544TUR8)
  UMP + diphosphate = 5-phospho-alpha-D-ribose 1-diphosphate + uracil [RHEA:13017]

Sub-pathway: UMP from uridine
Step 1 of 1: uridine/cytidine kinase (EC 2.7.1.48). Genes: udk (FG384_13625, A0A544TP62)
  uridine + ATP = UMP + ADP + H(+) [RHEA:16825]
  cytidine + ATP = CMP + ADP + H(+) [RHEA:24674]

Pathway: UMP biosynthesis via salvage pathway (pyrimidine metabolism) in Psychrobacillus vulpis.
